Organism: Olea europaea
Source: MapMan bin assignment (PLAZA 5.0)

Genes assigned to this bin (1):
- Oeu058294.1

MapMan bin: RNA processing > organelle machinery > RNA modification > C-to-U RNA editing > PPR-type RNA editing factor activities > RNA editing factor (SLO2)
Identifier: 16.11.3.3.4.2
Parent bin: RNA processing > organelle machinery > RNA modification > C-to-U RNA editing > PPR-type RNA editing factor activities
